Pathway: Fatty acid degradation - Enterobacter intestinihominis
KEGG pathway eit00071
Organism: Enterobacter intestinihominis (Prokaryotes > Bacteria > Enterobacteria > Enterobacter)
Genes are placed on KEGG's reference pathway by orthology. The organism may not use every step.
Only part of this genome's gene assignments is listed here.
Class: Metabolism > Lipid metabolism

[beta-Oxidation (module M00087, complete in this genome)]
Step 1: Palmitoyl-CoA => trans-Hexadec-2-enoyl-CoA. Palmitoyl-CoA + FAD <=> trans-Hexadec-2-enoyl-CoA + FADH2 (R01279, EC 1.3.99.-). Catalysed by acyl-CoA dehydrogenase: fadE (ACN6BD_04290).
Step 2: trans-Hexadec-2-enoyl-CoA <=> (S)-3-Hydroxyhexadecanoyl-CoA. (S)-3-Hydroxyhexadecanoyl-CoA <=> trans-Hexadec-2-enoyl-CoA + H2O (R04738, EC 4.2.1.17). Catalysed by 3-hydroxyacyl-CoA dehydrogenase / enoyl-CoA hydratase / 3-hydroxybutyryl-CoA epimerase: fadJ (ACN6BD_15385); 3-hydroxyacyl-CoA dehydrogenase / enoyl-CoA hydratase / 3-hydroxybutyryl-CoA epimerase / enoyl-CoA isomerase: fadB (ACN6BD_21630).
Step 3: (S)-3-Hydroxyhexadecanoyl-CoA <=> 3-Oxopalmitoyl-CoA. (S)-3-Hydroxyhexadecanoyl-CoA + NAD+ <=> 3-Oxopalmitoyl-CoA + NADH + H+ (R04737, EC 1.1.1.35). Catalysed by 3-hydroxyacyl-CoA dehydrogenase / enoyl-CoA hydratase / 3-hydroxybutyryl-CoA epimerase: fadJ; 3-hydroxyacyl-CoA dehydrogenase / enoyl-CoA hydratase / 3-hydroxybutyryl-CoA epimerase / enoyl-CoA isomerase: fadB.
Step 4: 3-Oxopalmitoyl-CoA <=> Tetradecanoyl-CoA + Acetyl-CoA. Tetradecanoyl-CoA + Acetyl-CoA <=> CoA + 3-Oxopalmitoyl-CoA (R03991, EC 2.3.1.16). Catalysed by acetyl-CoA acyltransferase: fadI (ACN6BD_15390), fadA (ACN6BD_21635).
Step 5: Tetradecanoyl-CoA => trans-Tetradec-2-enoyl-CoA. Tetradecanoyl-CoA + FAD <=> trans-Tetradec-2-enoyl-CoA + FADH2 (R03990, EC 1.3.99.-). Catalysed by acyl-CoA dehydrogenase: fadE.
Step 6: trans-Tetradec-2-enoyl-CoA <=> (S)-3-Hydroxytetradecanoyl-CoA. (S)-3-Hydroxytetradecanoyl-CoA <=> trans-Tetradec-2-enoyl-CoA + H2O (R04740, EC 4.2.1.17). Catalysed by 3-hydroxyacyl-CoA dehydrogenase / enoyl-CoA hydratase / 3-hydroxybutyryl-CoA epimerase: fadJ; 3-hydroxyacyl-CoA dehydrogenase / enoyl-CoA hydratase / 3-hydroxybutyryl-CoA epimerase / enoyl-CoA isomerase: fadB.
Step 7: (S)-3-Hydroxytetradecanoyl-CoA <=> 3-Oxotetradecanoyl-CoA. (S)-3-Hydroxytetradecanoyl-CoA + NAD+ <=> 3-Oxotetradecanoyl-CoA + NADH (R04739, EC 1.1.1.35). Catalysed by 3-hydroxyacyl-CoA dehydrogenase / enoyl-CoA hydratase / 3-hydroxybutyryl-CoA epimerase: fadJ; 3-hydroxyacyl-CoA dehydrogenase / enoyl-CoA hydratase / 3-hydroxybutyryl-CoA epimerase / enoyl-CoA isomerase: fadB.
Step 8: 3-Oxotetradecanoyl-CoA <=> Lauroyl-CoA + Acetyl-CoA. Lauroyl-CoA + Acetyl-CoA <=> CoA + 3-Oxotetradecanoyl-CoA (R03858, EC 2.3.1.16). Catalysed by acetyl-CoA acyltransferase: fadI, fadA.
Step 9: Lauroyl-CoA => 2-trans-Dodecenoyl-CoA. Lauroyl-CoA + FAD <=> 2-trans-Dodecenoyl-CoA + FADH2 (R03857, EC 1.3.99.-). Catalysed by acyl-CoA dehydrogenase: fadE.
Step 10: 2-trans-Dodecenoyl-CoA <=> (S)-3-Hydroxydodecanoyl-CoA. (S)-3-Hydroxydodecanoyl-CoA <=> 2-trans-Dodecenoyl-CoA + H2O (R04170, EC 4.2.1.17). Catalysed by 3-hydroxyacyl-CoA dehydrogenase / enoyl-CoA hydratase / 3-hydroxybutyryl-CoA epimerase: fadJ; 3-hydroxyacyl-CoA dehydrogenase / enoyl-CoA hydratase / 3-hydroxybutyryl-CoA epimerase / enoyl-CoA isomerase: fadB.
Step 11: (S)-3-Hydroxydodecanoyl-CoA <=> 3-Oxododecanoyl-CoA. (S)-3-Hydroxydodecanoyl-CoA + NAD+ <=> 3-Oxododecanoyl-CoA + NADH + H+ (R04741, EC 1.1.1.35). Catalysed by 3-hydroxyacyl-CoA dehydrogenase / enoyl-CoA hydratase / 3-hydroxybutyryl-CoA epimerase: fadJ; 3-hydroxyacyl-CoA dehydrogenase / enoyl-CoA hydratase / 3-hydroxybutyryl-CoA epimerase / enoyl-CoA isomerase: fadB.
Step 12: 3-Oxododecanoyl-CoA <=> Decanoyl-CoA + Acetyl-CoA. Decanoyl-CoA + Acetyl-CoA <=> CoA + 3-Oxododecanoyl-CoA (R04742, EC 2.3.1.16). Catalysed by acetyl-CoA acyltransferase: fadI, fadA.
Step 13: Decanoyl-CoA => trans-Dec-2-enoyl-CoA. Decanoyl-CoA + FAD <=> trans-Dec-2-enoyl-CoA + FADH2 (R04754, EC 1.3.99.-). Catalysed by acyl-CoA dehydrogenase: fadE.
Step 14: trans-Dec-2-enoyl-CoA <=> (S)-Hydroxydecanoyl-CoA. (S)-Hydroxydecanoyl-CoA <=> trans-Dec-2-enoyl-CoA + H2O (R04744, EC 4.2.1.17). Catalysed by 3-hydroxyacyl-CoA dehydrogenase / enoyl-CoA hydratase / 3-hydroxybutyryl-CoA epimerase: fadJ; 3-hydroxyacyl-CoA dehydrogenase / enoyl-CoA hydratase / 3-hydroxybutyryl-CoA epimerase / enoyl-CoA isomerase: fadB.
Step 15: (S)-Hydroxydecanoyl-CoA <=> 3-Oxodecanoyl-CoA. Reaction R04743.
Step 16: 3-Oxodecanoyl-CoA <=> Octanoyl-CoA + Acetyl-CoA. Octanoyl-CoA + Acetyl-CoA <=> CoA + 3-Oxodecanoyl-CoA (R03778, EC 2.3.1.16). Catalysed by acetyl-CoA acyltransferase: fadI, fadA.
Step 17: Octanoyl-CoA => trans-Oct-2-enoyl-CoA. Octanoyl-CoA + FAD <=> trans-Oct-2-enoyl-CoA + FADH2 (R03777, EC 1.3.99.-). Catalysed by acyl-CoA dehydrogenase: fadE.
Step 18: trans-Oct-2-enoyl-CoA <=> (S)-3-Hydroxyoctanoyl-CoA. (S)-3-Hydroxyoctanoyl-CoA <=> trans-Oct-2-enoyl-CoA + H2O (R04746, EC 4.2.1.17). Catalysed by 3-hydroxyacyl-CoA dehydrogenase / enoyl-CoA hydratase / 3-hydroxybutyryl-CoA epimerase: fadJ; 3-hydroxyacyl-CoA dehydrogenase / enoyl-CoA hydratase / 3-hydroxybutyryl-CoA epimerase / enoyl-CoA isomerase: fadB.
Step 19: (S)-3-Hydroxyoctanoyl-CoA <=> 3-Oxooctanoyl-CoA. (S)-3-Hydroxyoctanoyl-CoA + NAD+ <=> 3-Oxooctanoyl-CoA + NADH + H+ (R04745, EC 1.1.1.35). Catalysed by 3-hydroxyacyl-CoA dehydrogenase / enoyl-CoA hydratase / 3-hydroxybutyryl-CoA epimerase: fadJ; 3-hydroxyacyl-CoA dehydrogenase / enoyl-CoA hydratase / 3-hydroxybutyryl-CoA epimerase / enoyl-CoA isomerase: fadB.
Step 20: 3-Oxooctanoyl-CoA <=> Hexanoyl-CoA + Acetyl-CoA. Hexanoyl-CoA + Acetyl-CoA <=> CoA + 3-Oxooctanoyl-CoA (R04747, EC 2.3.1.16). Catalysed by acetyl-CoA acyltransferase: fadI, fadA.
Step 21: Hexanoyl-CoA => trans-Hex-2-enoyl-CoA. Hexanoyl-CoA + FAD <=> trans-Hex-2-enoyl-CoA + FADH2 (R04751, EC 1.3.99.-). Catalysed by acyl-CoA dehydrogenase: fadE.
Step 22: trans-Hex-2-enoyl-CoA <=> (S)-Hydroxyhexanoyl-CoA. (S)-Hydroxyhexanoyl-CoA <=> trans-Hex-2-enoyl-CoA + H2O (R04749, EC 4.2.1.17). Catalysed by 3-hydroxyacyl-CoA dehydrogenase / enoyl-CoA hydratase / 3-hydroxybutyryl-CoA epimerase: fadJ; 3-hydroxyacyl-CoA dehydrogenase / enoyl-CoA hydratase / 3-hydroxybutyryl-CoA epimerase / enoyl-CoA isomerase: fadB.
Step 23: (S)-Hydroxyhexanoyl-CoA <=> 3-Oxohexanoyl-CoA. (S)-Hydroxyhexanoyl-CoA + NAD+ <=> 3-Oxohexanoyl-CoA + NADH + H+ (R04748, EC 1.1.1.35). Catalysed by 3-hydroxyacyl-CoA dehydrogenase / enoyl-CoA hydratase / 3-hydroxybutyryl-CoA epimerase: fadJ; 3-hydroxyacyl-CoA dehydrogenase / enoyl-CoA hydratase / 3-hydroxybutyryl-CoA epimerase / enoyl-CoA isomerase: fadB.
Step 24: 3-Oxohexanoyl-CoA <=> Butanoyl-CoA + Acetyl-CoA. Acetyl-CoA + Butanoyl-CoA <=> CoA + 3-Oxohexanoyl-CoA (R01177, EC 2.3.1.16). Catalysed by acetyl-CoA acyltransferase: fadI, fadA.
Step 25: Butanoyl-CoA => Crotonoyl-CoA. Butanoyl-CoA + FAD <=> FADH2 + Crotonoyl-CoA (R01175, EC 1.3.99.-). Catalysed by acyl-CoA dehydrogenase: fadE.
Step 26: Crotonoyl-CoA <=> (S)-3-Hydroxybutanoyl-CoA. (S)-3-Hydroxybutanoyl-CoA <=> Crotonoyl-CoA + H2O (R03026, EC 4.2.1.17). Catalysed by 3-hydroxyacyl-CoA dehydrogenase / enoyl-CoA hydratase / 3-hydroxybutyryl-CoA epimerase: fadJ; 3-hydroxyacyl-CoA dehydrogenase / enoyl-CoA hydratase / 3-hydroxybutyryl-CoA epimerase / enoyl-CoA isomerase: fadB.
Step 27: (S)-3-Hydroxybutanoyl-CoA <=> Acetoacetyl-CoA. (S)-3-Hydroxybutanoyl-CoA + NAD+ <=> Acetoacetyl-CoA + NADH + H+ (R01975, EC 1.1.1.35). Catalysed by 3-hydroxyacyl-CoA dehydrogenase / enoyl-CoA hydratase / 3-hydroxybutyryl-CoA epimerase: fadJ; 3-hydroxyacyl-CoA dehydrogenase / enoyl-CoA hydratase / 3-hydroxybutyryl-CoA epimerase / enoyl-CoA isomerase: fadB.
Step 28: Acetoacetyl-CoA <=> Acetyl-CoA. 2 Acetyl-CoA <=> CoA + Acetoacetyl-CoA (R00238, EC 2.3.1.16). Catalysed by acetyl-CoA acyltransferase: fadI, fadA.

[Further reactions]
* Hexadecanoic acid <=> Palmitoyl-CoA. ATP + Hexadecanoic acid + CoA <=> AMP + Palmitoyl-CoA + Diphosphate (R01280, EC 6.2.1.3). Catalysed by long-chain-fatty-acid---CoA ligase: fadD (ACN6BD_12905).
* (S)-3-Hydroxybutanoyl-CoA <=> (R)-3-Hydroxybutanoyl-CoA (R03276, EC 5.1.2.3). Catalysed by 3-hydroxyacyl-CoA dehydrogenase / enoyl-CoA hydratase / 3-hydroxybutyryl-CoA epimerase: fadJ; 3-hydroxyacyl-CoA dehydrogenase / enoyl-CoA hydratase / 3-hydroxybutyryl-CoA epimerase / enoyl-CoA isomerase: fadB.
* Acyl-carrier protein + Long-chain fatty acid <=> Long-chain acyl-[acyl-carrier protein]. ATP + Long-chain fatty acid + Acyl-carrier protein <=> AMP + Diphosphate + Long-chain acyl-[acyl-carrier protein] (R01406, EC 6.2.1.20). Catalysed by acyl-[acyl-carrier-protein]-phospholipid O-acyltransferase / long-chain-fatty-acid--[acyl-carrier-protein] ligase: aas (ACN6BD_17775).
* cis,cis-3,6-Dodecadienoyl-CoA <=> trans,cis-Lauro-2,6-dienoyl-CoA (R04756, EC 5.3.3.8). Catalysed by 3-hydroxyacyl-CoA dehydrogenase / enoyl-CoA hydratase / 3-hydroxybutyryl-CoA epimerase / enoyl-CoA isomerase: fadB.
* Primary alcohol <=> Aldehyde. Primary alcohol + NAD+ <=> Aldehyde + NADH + H+ (R00623, EC 1.1.1.1). Catalysed by acetaldehyde dehydrogenase / alcohol dehydrogenase: adhE (ACN6BD_12360).

[Modules complete in this genome]
* beta-Oxidation, acyl-CoA synthesis (M00086)
* beta-Oxidation (M00087)
